Molybdopterin biosynthesis in Ilumatobacter coccineus YM16-304

Class: Cofactor biosynthesis. Proteins placed by automatic annotation (unreviewed entries).

Member: molybdopterin molybdotransferase (EC 2.10.1.1). Genes: moeA (YM304_11030, A0A6C7E2Z4)
  adenylyl-molybdopterin + molybdate = Mo-molybdopterin + AMP + H(+) [RHEA:35047]
Member: GTP 3',8-cyclase (EC 4.1.99.22). Genes: moaA (YM304_11040, A0A6C7E9X0)
  GTP + AH2 + S-adenosyl-L-methionine = (8S)-3',8-cyclo-7,8-dihydroguanosine 5'-triphosphate + 5'-deoxyadenosine + L-methionine + A + H(+) [RHEA:49576]
Member: cyclic pyranopterin monophosphate synthase (EC 4.6.1.17). Genes: moaC (YM304_11080, A0A6C7E5K3)
  (8S)-3',8-cyclo-7,8-dihydroguanosine 5'-triphosphate = cyclic pyranopterin phosphate + diphosphate [RHEA:49580]
